Organism: Fusobacterium animalis 11_3_2. Proteins placed by automatic annotation (unreviewed entries).

Other members. Genes: lspA (HMPREF0401_02358, F7L3D5)

Pathway: lipoprotein biosynthesis (signal peptide cleavage) (protein modification) in Fusobacterium animalis 11_3_2.
